Organism: Vitreoscilla filiformis ATCC 15551, genome GCF_002222655.1 (Betaproteobacteria); 13 of 16 orthologous groups of one pathway present.

- GltA, Citrate synthase (COG0372; EC 2.3.3.16): VITFI_RS14760 (WP_089417620.1, 431 aa)
  oxaloacetate + acetyl-CoA + H2O = citrate + CoA + H(+)
- AcnB, Aconitase B (COG1049; EC 4.2.1.3): VITFI_RS14805 (WP_089417628.1, 861 aa)
  citrate = D-threo-isocitrate
- Icd, Isocitrate dehydrogenase (COG0538; EC 1.1.1.42): VITFI_RS09425 (WP_089416732.1, 417 aa)
  D-threo-isocitrate + NADP(+) = 2-oxoglutarate + CO2 + NADPH
- IcdM, Isocitrate dehydrogenase (COG2838; EC 1.1.1.42): VITFI_RS14245 (WP_089417537.1, 746 aa)
  D-threo-isocitrate + NADP(+) = 2-oxoglutarate + CO2 + NADPH
- LeuB, Isocitrate dehydrogenase (COG0473; EC 1.1.1.42): VITFI_RS14645 (WP_198301509.1, 364 aa)
  D-threo-isocitrate + NADP(+) = 2-oxoglutarate + CO2 + NADPH
- SucA, 2-oxoglutarate dehydrogenase complex, dehydrogenase (E1) component (COG0567; EC 1.2.4.2): VITFI_RS13655 (WP_089417434.1, 950 aa)
  N(6)-[(R)-lipoyl]-L-lysyl-[protein] + 2-oxoglutarate + H(+) = N(6)-[(R)-S(8)-succinyldihydrolipoyl]-L-lysyl-[protein] + CO2
- SucD, Succinyl-CoA synthetase, alpha subunit (COG0074; EC 6.2.1.5): VITFI_RS03740 (WP_089415842.1, 297 aa)
  succinate + ATP + CoA = succinyl-CoA + ADP + phosphate
- SucC, Succinyl-CoA synthetase, beta subunit (COG0045; EC 6.2.1.5): VITFI_RS03745 (WP_089415843.1, 386 aa)
  succinate + ATP + CoA = succinyl-CoA + ADP + phosphate
- SdhA, Succinate dehydrogenase, flavoprotein subunit (COG1053; EC 1.3.5.1): VITFI_RS14775 (WP_089417623.1, 599 aa)
  a quinone + succinate = fumarate + a quinol
- SdhB/FrdB, Succinate dehydrogenase, Fe-S protein subunit (COG0479; EC 1.3.5.1): VITFI_RS14770 (WP_089417622.1, 234 aa)
  a quinone + succinate = fumarate + a quinol
- TtdA, Fumarate hydratase class I, N-terminal domain (COG1951; EC 4.2.1.2): VITFI_RS12750 (WP_089417283.1, 510 aa)
  (S)-malate = fumarate + H2O
- FumA, Fumarate hydratase class I, C-terminal domain (COG1838; EC 4.2.1.2): VITFI_RS12750 (WP_089417283.1, 510 aa)
  (S)-malate = fumarate + H2O
- Mdh, Malate dehydrogenase (COG0039; EC 1.1.1.37): VITFI_RS14795 (WP_089417626.1, 328 aa)
  (S)-malate + NAD(+) = oxaloacetate + NADH + H(+)
Not found in this genome: AcnA (COG1048), FumC (COG0114), AllD (COG2055)

Pathway or system: TCA cycle.
